# Arginine biosynthesis - Kluyvera genomosp. 3
KEGG pathway kgn00220
Organism: Kluyvera genomosp. 3 (Prokaryotes > Bacteria > Enterobacteria > Kluyvera)
Derived from the reference map by orthology, which does not show that the pathway is active here.
Only part of this genome's gene assignments is listed here.
Class: Metabolism > Amino acid metabolism

Ornithine biosynthesis, glutamate => ornithine (module M00028, complete in this genome):
Step 1: L-Glutamate => N-Acetyl-L-glutamate. Acetyl-CoA + L-Glutamate <=> CoA + N-Acetyl-L-glutamate (R00259, EC 2.3.1.1). Catalysed by amino-acid N-acetyltransferase: argA (GY169_04755).
Step 2: N-Acetyl-L-glutamate => N-Acetyl-L-glutamate 5-phosphate. ATP + N-Acetyl-L-glutamate <=> ADP + N-Acetyl-L-glutamate 5-phosphate (R02649, EC 2.7.2.8). Catalysed by acetylglutamate kinase: argB (GY169_22845).
Step 3: N-Acetyl-L-glutamate 5-phosphate => N-Acetyl-L-glutamate 5-semialdehyde. N-Acetyl-L-glutamate 5-semialdehyde + Orthophosphate + NADP+ <=> N-Acetyl-L-glutamate 5-phosphate + NADPH + H+ (R03443, EC 1.2.1.38). Catalysed by N-acetyl-gamma-glutamyl-phosphate reductase: argC (GY169_22850).
Step 4: N-Acetyl-L-glutamate 5-semialdehyde => N-Acetylornithine. N-Acetylornithine + 2-Oxoglutarate <=> N-Acetyl-L-glutamate 5-semialdehyde + L-Glutamate (R02283, EC 2.6.1.11). Catalysed by acetylornithine/N-succinyldiaminopimelate aminotransferase: GY169_02255.
Step 5: N-Acetylornithine => L-Ornithine. N-Acetylornithine + H2O <=> Acetate + L-Ornithine (R00669, EC 3.5.1.16). Catalysed by acetylornithine deacetylase: argE (GY169_22855).

Arginine biosynthesis, ornithine => arginine (module M00844, complete in this genome):
Step 1: Carbamoyl phosphate + L-Ornithine => L-Citrulline. Carbamoyl phosphate + L-Ornithine <=> Orthophosphate + L-Citrulline (R01398, EC 2.1.3.3). Catalysed by ornithine carbamoyltransferase: argF (GY169_20890).
Step 2: L-Citrulline + L-Aspartate => N-(L-Arginino)succinate. ATP + L-Citrulline + L-Aspartate <=> AMP + Diphosphate + N-(L-Arginino)succinate (R01954, EC 6.3.4.5). Catalysed by argininosuccinate synthase: argG (GY169_03115).
Step 3: N-(L-Arginino)succinate => L-Arginine + Fumarate. N-(L-Arginino)succinate <=> Fumarate + L-Arginine (R01086, EC 4.3.2.1). Catalysed by argininosuccinate lyase: argH (GY169_22840).

Ornithine-ammonia cycle (module M00978, partly present):
Step 1: Ammonia => L-Glutamine. ATP + L-Glutamate + Ammonia <=> ADP + Orthophosphate + L-Glutamine (R00253, EC 6.3.1.2). Catalysed by glutamine synthetase: glnA (GY169_23225).
Step 2: L-Glutamine => Carbamoyl phosphate. 2 ATP + L-Glutamine + HCO3- + H2O <=> 2 ADP + Orthophosphate + L-Glutamate + Carbamoyl phosphate (R00575, EC 6.3.5.5). Catalysed by carbamoyl-phosphate synthase large subunit: carB (GY169_19880); carbamoyl-phosphate synthase small subunit: carA (GY169_19885).
Step 3: Carbamoyl phosphate => L-Citrulline. Reaction R01398 (argF), as in step 1 of module M00844.
Step 4: L-Citrulline => N-(L-Arginino)succinate. Reaction R01954 (argG), as in step 2 of module M00844.
Step 5: N-(L-Arginino)succinate => L-Arginine. Reaction R01086 (argH), as in step 3 of module M00844.
Step 6: L-Arginine => CO2 + Ammonia. Reaction R13308.

Further reactions:
* N-Acetyl-L-citrulline => L-Citrulline. N-Acetyl-L-citrulline + H2O <=> Acetate + L-Citrulline (R09107, EC 3.5.1.16). Catalysed by acetylornithine deacetylase: argE.
* Ammonia <=> Carbamoyl phosphate. ATP + Ammonia + HCO3- <=> ADP + Carbamoyl phosphate + H2O (R00150, EC 2.7.2.2). Catalysed by carbamate kinase: arcC (GY169_11535).
* L-Glutamate <=> Ammonia. L-Glutamate + NADP+ + H2O <=> 2-Oxoglutarate + Ammonia + NADPH + H+ (R00248, EC 1.4.1.4). Catalysed by glutamate dehydrogenase (NADP+): gdhA (GY169_14090).
* L-Glutamine => Ammonia. L-Glutamine + H2O <=> L-Glutamate + Ammonia (R00256, EC 3.5.1.2, 6.3.5.5). Catalysed by glutaminase: glsB (GY169_11410); carbamoyl-phosphate synthase large subunit: carB; carbamoyl-phosphate synthase small subunit: carA.
* Urea <=> Urea-1-carboxylate. ATP + Urea + HCO3- <=> ADP + Orthophosphate + Urea-1-carboxylate (R00774, EC 6.3.4.6). Catalysed by urea/guanidine carboxylase: uca (GY169_11605), uca (GY169_18665).
* Urea-1-carboxylate => CO2. Urea-1-carboxylate + H2O <=> 2 CO2 + 2 Ammonia (R00005, EC 3.5.1.54). Catalysed by allophanate hydrolase: atzF (GY169_18670).
* 2-Oxoglutarate => L-Glutamate. L-Alanine + 2-Oxoglutarate <=> Pyruvate + L-Glutamate (R00258, EC 2.6.1.2). Catalysed by alanine-synthesizing transaminase: alaA (GY169_07175).
* 2-Oxoglutarate => L-Glutamate. L-Aspartate + 2-Oxoglutarate <=> Oxaloacetate + L-Glutamate (R00355, EC 2.6.1.1). Catalysed by aspartate aminotransferase: GY169_15605.

Modules complete in this genome:
* Ornithine biosynthesis, glutamate => ornithine (M00028)
* Arginine biosynthesis, ornithine => arginine (M00844)
